Organism: Calamus simplicifolius
Source: MapMan bin assignment (PLAZA 5.0)

Genes assigned to this bin (1):
- CALSI_Maker00040149

MapMan bin: Cell cycle organisation > mitosis and meiosis > sister chromatid separation > spindle assembly checkpoint machinery > mitotic checkpoint kinase (BUB1)
Identifier: 13.3.4.5.1
Parent bin: Cell cycle organisation > mitosis and meiosis > sister chromatid separation > spindle assembly checkpoint machinery
